Ubiquinone biosynthesis in Bicyclus anynana

Class: Cofactor biosynthesis. Proteins placed by automatic annotation (unreviewed entries).

Member: 2-methoxy-6-polyprenyl-1,4-benzoquinol methylase (EC 2.1.1.201). Genes: LOC112048609 (A0A6J1N293)
  a 2-methoxy-6-(all-trans-polyprenyl)benzene-1,4-diol + S-adenosyl-L-methionine = a 5-methoxy-2-methyl-3-(all-trans-polyprenyl)benzene-1,4-diol + S-adenosyl-L-homocysteine + H(+) [RHEA:28286]
Member: 3-demethylubiquinol 3-O-methyltransferase (EC 2.1.1.64); polyprenyldihydroxybenzoate methyltransferase (EC 2.1.1.114). Genes: LOC112057925 (A0A6J1P904)
  a 3-demethylubiquinol + S-adenosyl-L-methionine = a ubiquinol + S-adenosyl-L-homocysteine + H(+) [RHEA:44380]
  a 3-demethylubiquinone + S-adenosyl-L-methionine = a ubiquinone + S-adenosyl-L-homocysteine [RHEA:81215]
  a 3,4-dihydroxy-5-(all-trans-polyprenyl)benzoate + S-adenosyl-L-methionine = a 4-hydroxy-3-methoxy-5-(all-trans-polyprenyl)benzoate + S-adenosyl-L-homocysteine + H(+) [RHEA:44452]
Member: 4-hydroxybenzoate polyprenyltransferase (EC 2.5.1.39). Genes: LOC112046172 (A0A6J1N093)
  an all-trans-polyprenyl diphosphate + 4-hydroxybenzoate = a 4-hydroxy-3-(all-trans-polyprenyl)benzoate + diphosphate [RHEA:44504]
Member: 3-demethoxyubiquinol 3-hydroxylase (EC 1.14.99.60). Genes: LOC112048374 (A0A6J1N434)
  a 5-methoxy-2-methyl-3-(all-trans-polyprenyl)benzene-1,4-diol + AH2 + O2 = a 3-demethylubiquinol + A + H2O [RHEA:50908]
Member: 4-hydroxy-3-methoxy-5-polyprenylbenzoate decarboxylase (EC 4.1.1.130). Genes: LOC112046613 (A0A6J1N1Q9)
  a 4-hydroxy-3-methoxy-5-(all-trans-polyprenyl)benzoate + H(+) = a 2-methoxy-6-(all-trans-polyprenyl)phenol + CO2 [RHEA:81179]
